Organism: Desulfosarcina ovata subsp. ovata. Proteins placed by automatic annotation (unreviewed entries).

Sub-pathway: pyridoxine 5'-phosphate from D-erythrose 4-phosphate
Step 3 of 5: phosphoserine transaminase (EC 2.6.1.52). Genes: serC (DSCOOX_47980, A0A5K8AGD6)
  O-phospho-L-serine + 2-oxoglutarate = 3-phosphooxypyruvate + L-glutamate [RHEA:14329]
  4-(phosphooxy)-L-threonine + 2-oxoglutarate = (R)-3-hydroxy-2-oxo-4-phosphooxybutanoate + L-glutamate [RHEA:16573]
Step 5 of 5: pyridoxine 5'-phosphate synthase (EC 2.6.99.2). Genes: pdxJ (DSCOOX_10150, A0A5K8A5P0)
  3-amino-2-oxopropyl phosphate + 1-deoxy-D-xylulose 5-phosphate = pyridoxine 5'-phosphate + phosphate + 2 H2O + H(+) [RHEA:15265]

Pathway: pyridoxine 5'-phosphate biosynthesis (cofactor biosynthesis) in Desulfosarcina ovata subsp. ovata.
